Path2Models BMID000000141409: Caprolactam degradation
Organism: Moniliophthora perniciosa (strain FA553 / isolate CP02)
1 reaction and 1 gene.
The model assigns no subsystems; reactions are grouped by the KEGG pathway of their KEGG reaction, so a group may be only a fragment of its pathway. Arrows are two-way because the pipeline did not curate directions.

reaction | equation | compartment | EC | gene rule | PMID
MNXR60329_i: (3S)-3-hydroxyacyl-CoA hydro-lyase | H2O + 2,3-didehydroadipoyl-CoA ⇌ 3-hydroxyadipyl-CoA | intracellular | 4.2.1.17 | MPER_08546 | -